LPS O-antigen biosynthesis in Kushneria indalinina DSM 14324

Class: Bacterial outer membrane biogenesis. Proteins placed by automatic annotation (unreviewed entries).

Member: dTDP-4-dehydrorhamnose reductase (EC 1.1.1.133). Genes: C8D72_2283 (A0A3D9DT17)
  dTDP-beta-L-rhamnose + NADP(+) = dTDP-4-dehydro-beta-L-rhamnose + NADPH + H(+) [RHEA:21796]
